Carbohydrate-active enzymes of one genome, by CAZy family (locus or protein name [GenBank protein]).
Glycoside Hydrolases (GH) in 36 proteins; GlycosylTransferases (GT) in 38 proteins; Polysaccharide Lyases (PL) in 2 proteins; Carbohydrate Esterases (CE) in 4 proteins; Carbohydrate-Binding Modules (CBM) in 7 proteins

GH1 (1): C4J90_1956 [AZF26129.1]
GH3 (2): C4J90_1349 [AZF25538.1]; C4J90_1476 [AZF25663.1]
GH13 (4): C4J90_3045 [AZF27216.1]; C4J90_3044 [AZF27215.1]; C4J90_2859 [AZF27031.1]; C4J90_2901 [AZF27072.1]
GH15 (1): C4J90_1823 [AZF25997.1]
GH17 (1): C4J90_1678 [AZF25865.1]
GH17+GT2 (1): C4J90_1224 [AZF25413.1]
GH19 (1): C4J90_1159 [AZF25348.1]
GH23 (5): C4J90_1582 [AZF25769.1]; C4J90_3851 [AZF28007.1]; C4J90_4311 [AZF28454.1]; C4J90_2067 (fragment) [AZF26240.1]; C4J90_1463 [AZF25650.1]
GH23+CBM50+CBM50 (1): C4J90_2548 [AZF26721.1]
GH39 (1): C4J90_1813 [AZF25987.1]
GH50 (1): C4J90_1290 [AZF25479.1]
GH68 (1): C4J90_2130 [AZF26303.1]
GH73 (1): C4J90_3707 [AZF27863.1]
GH77 (1): C4J90_2900 [AZF27071.1]
GH102 (1): C4J90_0388 [AZF24591.1]
GH103 (2): C4J90_4679 [AZF28814.1]; C4J90_4672 [AZF28807.1]
GH186 (2): C4J90_0380 [AZF24583.1]; C4J90_1183 [AZF25372.1]
GHnc (5): C4J90_1890 [AZF26064.1]; C4J90_1970 [AZF26143.1]; C4J90_2408 [AZF26581.1]; C4J90_3952 [AZF28107.1]; C4J90_4678 [AZF28813.1]
GT2 (9): C4J90_1817 [AZF25991.1]; C4J90_1554 [AZF25741.1]; C4J90_0166 [AZF24373.1]; C4J90_0483 [AZF24686.1]; C4J90_2768 [AZF26941.1]; C4J90_2907 [AZF27078.1]; C4J90_0381 [AZF24584.1]; C4J90_0979 [AZF25168.1]; C4J90_0440 [AZF24643.1]
GT4 (10): C4J90_1811 [AZF25985.1]; C4J90_1814 [AZF25988.1]; C4J90_4216 [AZF28361.1]; C4J90_1556 [AZF25743.1]; C4J90_1954 [AZF26127.1]; C4J90_1812 [AZF25986.1]; C4J90_1555 [AZF25742.1]; C4J90_0482 [AZF24685.1]; C4J90_4418 [AZF28560.1]; C4J90_0472 [AZF24675.1]
GT5 (1): C4J90_2898 [AZF27069.1]
GT9 (2): C4J90_0470 [AZF24673.1]; C4J90_0471 [AZF24674.1]
GT19 (1): C4J90_1249 [AZF25438.1]
GT28 (1): C4J90_0941 [AZF25130.1]
GT30 (1): C4J90_0493 [AZF24696.1]
GT35 (1): C4J90_0362 [AZF24565.1]
GT51 (4): C4J90_4956 [AZF29081.1]; C4J90_4481 [AZF28618.1]; C4J90_5051 [AZF29176.1]; C4J90_0631 [AZF24832.1]
GT83 (2): C4J90_2771 [AZF26944.1]; C4J90_3379 [AZF27545.1]
GT104 (1): C4J90_1606 [AZF25793.1]
GT119 (2): C4J90_0940 [AZF25129.1]; C4J90_4680 [AZF28815.1]
GT121 (1): C4J90_0484 [AZF24687.1]
GTnc (1): C4J90_2248 [AZF26421.1]
PL5 (1): C4J90_0973 [AZF25162.1]
PL7 (1): C4J90_0402 [AZF24605.1]
CE4 (1): C4J90_3621 [AZF27777.1]
CE4+GH153 (1): C4J90_0165 [AZF24372.1]
CE9 (1): C4J90_4304 [AZF28447.1]
CE11 (1): C4J90_0947 [AZF25136.1]
CBM48+GH13 (3): C4J90_2899 [AZF27070.1]; C4J90_2903 [AZF27074.1]; C4J90_3043 [AZF27214.1]
CBM50 (3): C4J90_0282 [AZF24488.1]; C4J90_1267 [AZF25456.1]; C4J90_0525 [AZF24728.1]

Name of this entry: Pseudomonas sp. R2-60-08W.